Organism: Asticcacaulis benevestitus DSM 16100 = ATCC BAA-896. Proteins placed by automatic annotation (unreviewed entries).

Sub-pathway: heme O from protoheme
Step 1 of 1: heme o synthase (EC 2.5.1.141). Genes: ctaB (ABENE_17785, V4PN77)
  heme b + (2E,6E)-farnesyl diphosphate + H2O = Fe(II)-heme o + diphosphate [RHEA:28070]

Pathway: heme O biosynthesis (porphyrin-containing compound metabolism) in Asticcacaulis benevestitus DSM 16100 = ATCC BAA-896.
